beta-Alanine metabolism in Borreliella bissettiae DN127
Subsystem of KBase model GCF_000222305.1, a genome-scale metabolic model of Borreliella bissettiae DN127. It holds 4 reactions.
The model file names no subsystems; reactions are grouped by the subsystem or pathway that their identifiers have in BiGG, VMH, KEGG or MetaCyc, so a group may be only a fragment of its pathway.

1. L-aspartate 1-carboxy-lyase (beta-alanine-forming), EC 4.1.1.11, 4.1.1.15
   L-Aspartate + H+ => CO2 + beta-Alanine  (cytosol)

2. (R)-Pantoate:beta-alanine ligase (AMP-forming), EC 6.3.2.1
   ATP + beta-Alanine + Pantoate => PPi + AMP + 2 H+ + PAN  (cytosol)

3. 3-aminopropanal:NAD+ oxidoreductase, EC 1.2.1.-, 1.2.1.19, 1.2.1.3
   NADH + 2 H+ + beta-Alanine => H2O + NAD + 3-Aminopropanal  (cytosol)

4. primary-amine oxidase, EC 1.4.3.21, 1.4.3.22, 1.4.3.6
   NH3 + H2O2 + 3-Aminopropanal => H2O + O2 + 1,3-Propanediamine  (cytosol)